Organism: Acetobacter orleanensis. Proteins placed by automatic annotation (unreviewed entries).

Sub-pathway: sn-glycerol 3-phosphate from glycerol
Step 1 of 1: glycerol kinase (EC 2.7.1.30). Genes: glpK (AOR01nite_00390, A0A4Y3THV9)
  glycerol + ATP = sn-glycerol 3-phosphate + ADP + H(+) [RHEA:21644]

Pathway: glycerol degradation via glycerol kinase pathway (polyol metabolism) in Acetobacter orleanensis.
